A KEGG organism pathway
Organism: Sphingopyxis alaskensis (Prokaryotes > Bacteria > Alphaproteobacteria > Sphingopyxis)
The steps and any description are KEGG's general ones. This genome's genes are matched to them by orthology.

Interactions and regulation (reference wiring, genes placed by orthology):
  Key: -> activation, -| inhibition, => induced expression, =| repressed expression, --- binding, -+- dissociation, ..> indirect effect, -/- lost interaction, ... state change.
  Sala_0794 [iscS] -> Sala_3061 [TST]
  Sala_1155 [moaD] --- Sala_3180 [moeB]
  Sala_1155 [moaD] -> Sala_1156 [MOCS2B]
  Sala_0794 [iscS] -> Sala_3180 [moeB]

Genes:
  Sala_0794: aminotransferase, class V [K04487; EC 2.8.1.7]
  Sala_3061: 3-mercaptopyruvate sulfurtransferase [K01011; EC 2.8.1.1, 2.8.1.2]
  Sala_2030: tRNA (5-methylaminomethyl-2-thiouridylate)-methyltransferase [K00566; EC 2.8.1.13]
  Sala_1156: molybdopterin synthase subunit MoaE [K03635; EC 2.8.1.12]
  Sala_1655: GTP cyclohydrolase subunit MoaA [K03639; EC 4.1.99.22]
  Sala_1155: molybdopterin synthase subunit MoaD [K03636]
  Sala_3180: UBA/THIF-type NAD/FAD binding fold [K21029; EC 2.7.7.80]
  Sala_0834: GTP cyclohydrolase subunit MoaC [K03637; EC 4.6.1.17]
  Sala_1182: Molybdenum cofactor biosynthesis protein [K03638; EC 2.7.7.75]

Name of this pathway: Sulfur relay system - Sphingopyxis alaskensis
KEGG pathway sal04122
Class: Genetic Information Processing > Folding, sorting and degradation

Ubiquitin and ubiquitin-like proteins (Ubls) are signalling messengers that control many cellular functions, such as cell proliferation, apoptosis, and DNA repair. It is suggested that Ub-protein modification evolved from prokaryotic sulfurtransfer systems. Molybdenum cofactor (Moco) and thiamin are sulfur-containing cofactors whose biosynthesis includes a key sulfur transfer step that uses unique sulfur carrier proteins, MoaD and ThiS. Ubiquitin, MoaD, and ThiS are all structurally related proteins whose C-termini are activated through adenylation by homologous E1-like enzymes. s2T biosynthesis may share similar chemistry with Moco and thiamin synthesis. In Saccharomyces cerevisiae, Urm1 and Uba4 function as part of a ubl protein conjugation system, though they have sequence homology to bacterial sulfur-transfer enzymes and the ability to function in sulfur transfer.
